A KEGG organism pathway
Organism: Roseateles sp. DAIF2 (Prokaryotes > Bacteria > Betaproteobacteria > Roseateles)
The steps and any description are KEGG's general ones. This genome's genes are matched to them by orthology.

## Genes
  G8A07_01115: peptidyl-prolyl cis-trans isomerase [K03767; EC 5.2.1.8]

Name of this pathway: Viral life cycle - HIV-1 - Roseateles sp. DAIF2
KEGG pathway kia03250
Class: Genetic Information Processing > Information processing in viruses
